# Phagosome - Capsella rubella (pink shepherd's-purse)
KEGG pathway crb04145
Organism: Capsella rubella (pink shepherd's-purse) (Eukaryotes > Plants > Eudicots > Mustard family)
Derived from the reference map by orthology, which does not show that the pathway is active here.
Class: Cellular Processes > Transport and catabolism

Interactions and regulation (reference wiring, genes placed by orthology):
- Key: -> activation, -| inhibition, => induced expression, =| repressed expression, --- binding, -+- dissociation, ..> indirect effect, -/- lost interaction, ... state change.
- 17877175 [RAB5A]/17877898 [RAB5A]/17887450 [RAB5A] --- 17894041 [PIK3C3]
- 17882121 [RAB7A] group (17882121 [RAB7A], 17888014 [RAB7A], 17890801 [RAB7A], 17891076 [RAB7A], 17897914 [RAB7A], 17899536 [RAB7A], 17900583 [RAB7A]) --- the complex of 17874270 [TUBA] group (17874270 [TUBA], 17881390 [TUBA], 17884104 [TUBA], 17895551 [TUBA], 17897219 [TUBA]) + 17877366 [TUBB] group (17877366 [TUBB], 17878434 [TUBB], 17881521 [TUBB], 17882839 [TUBB], 17885061 [TUBB], 17885269 [TUBB], 17890420 [TUBB], 17894475 [TUBB], 17898166 [TUBB])
- 17874270 [TUBA] group --- 17877366 [TUBB] group

Genes:
- 17894520: dynamin-2B [K01528; EC 3.6.5.5]
- 17898692: dynamin-2A [K01528; EC 3.6.5.5]
- 111832559: syntaxin-81 [K08492]
- 17875669: 25.3 kDa vesicle transport protein [K08517]
- 17897614: 25.3 kDa vesicle transport protein [K08517]
- 17884328: vacuolar protein sorting-associated protein 9A isoform X1 [K20131]
- 17892816: vacuolar protein sorting-associated protein 9A [K20131]
- 17877175: ras-related protein RABF2a [K07887]
- 17877898: ras-related protein RABF2b [K07887]
- 17887450: ras-related protein RABF1 [K07887]
- 17894041: phosphatidylinositol 3-kinase VPS34 isoform X1 [K00914; EC 2.7.1.137]
- 17896555: V-type proton ATPase catalytic subunit A [K02145; EC 7.1.2.2]
- 17879360: V-type proton ATPase subunit B2 [K02147]
- 17895111: V-type proton ATPase subunit B1 [K02147]
- 17897206: V-type proton ATPase subunit B3 [K02147]
- 17898977: V-type proton ATPase subunit C [K02148]
- 17884942: V-type proton ATPase subunit D [K02149]
- 17881228: V-type proton ATPase subunit E1 [K02150]
- 17893620: V-type proton ATPase subunit E2 [K02150]
- 17895151: V-type proton ATPase subunit E3 [K02150]
- 17883046: V-type proton ATPase subunit F [K02151]
- 17880791: V-type proton ATPase subunit G3 [K02152]
- 17880828: V-type proton ATPase subunit G2 [K02152]
- 17892407: V-type proton ATPase subunit G1 [K02152]
- 17875488: V-type proton ATPase subunit e1 [K02153]
- 17879248: V-type proton ATPase subunit e2 [K02153]
- 17881016: V-type proton ATPase subunit a3 [K02154]
- 17888002: V-type proton ATPase subunit a2 [K02154]
- 17889798: V-type proton ATPase subunit a1 [K02154]
- 17887297: V-type proton ATPase subunit d1 [K02146]
- 17887469: V-type proton ATPase subunit d1 [K02146]
- 17879099: V-type proton ATPase subunit H [K02144]
- 17877770: V-type proton ATPase subunit c1 [K02155]
- 17890926: V-type proton ATPase subunit c1 [K02155]
- 17896318: V-type proton ATPase subunit c2 [K02155]
- 17900138: V-type proton ATPase 16 kDa proteolipid subunit [K02155]
- 17878965: V-type proton ATPase subunit c''1 isoform X2 [K03661]
- 17888351: V-type proton ATPase subunit c''2 [K03661]
- 17888400: vacuolar fusion protein MON1 homolog [K20195]
- 17896566: vacuolar fusion protein CCZ1 homolog B [K27045]
- 17899847: vacuolar fusion protein CCZ1 homolog A isoform X4 [K27045]
- 17882121: ras-related protein RABG3a [K07897; EC 3.6.5.2]
- 17888014: ras-related protein RABG2 [K07897; EC 3.6.5.2]
- 17890801: ras-related protein RABG3f [K07897; EC 3.6.5.2]
- 17891076: ras-related protein RABG3c [K07897; EC 3.6.5.2]
- 17897914: ras-related protein RABG3b [K07897; EC 3.6.5.2]
- 17899536: ras-related protein RABG3e [K07897; EC 3.6.5.2]
- 17900583: ras-related protein RABG3d [K07897; EC 3.6.5.2]
- 17879478: dynein light chain 2, cytoplasmic [K10418]
- 17880686: dynein light chain 1, cytoplasmic [K10418]
- 17881380: uncharacterized protein LOC17881380 [K10418]
- 17893472: dynein light chain 1, cytoplasmic [K10418]
- 17898680: dynein light chain LC6, flagellar outer arm [K10418]
- 17899986: dynein light chain 1, cytoplasmic [K10418]
- 17874270: tubulin alpha-2 chain isoform X1 [K07374]
- 17881390: tubulin alpha-3 chain [K07374]
- 17884104: tubulin alpha-3 chain [K07374]
- 17895551: tubulin alpha-1 chain isoform X1 [K07374]
- 17897219: tubulin alpha-2 chain isoform X1 [K07374]
- 17877366: tubulin beta-4 chain [K07375]
- 17878434: tubulin beta-9 chain [K07375]
- 17881521: tubulin beta-8 chain [K07375]
- 17882839: tubulin beta-6 chain [K07375]
- 17885061: tubulin beta-2 chain [K07375]
- 17885269: tubulin beta-2 chain [K07375]
- 17890420: tubulin beta-7 chain [K07375]
- 17894475: tubulin beta-1 chain [K07375]
- 17898166: tubulin beta chain [K07375]
- 17877884: vam6/Vps39-like protein [K20183]
- 17893055: vacuolar protein-sorting-associated protein 11 homolog [K20179]
- 17899990: vacuolar protein sorting-associated protein 41 homolog [K20184]
- 17888462: protein VACUOLELESS1 [K20180]
- 17899113: vacuolar protein sorting-associated protein 18 homolog [K20181]
- 17885899: vacuolar protein-sorting-associated protein 33 homolog [K20182]
- 17880431: 1-phosphatidylinositol-3-phosphate 5-kinase FAB1A isoform X1 [K00921; EC 2.7.1.150]
- 17891158: 1-phosphatidylinositol-3-phosphate 5-kinase FAB1B [K00921; EC 2.7.1.150]
- 17896553: putative 1-phosphatidylinositol-3-phosphate 5-kinase FAB1C [K00921; EC 2.7.1.150]
- 17899979: putative 1-phosphatidylinositol-3-phosphate 5-kinase FAB1D [K00921; EC 2.7.1.150]
- 17883945: cathepsin B-like protease 3 [K01363; EC 3.4.22.1]
- 17900801: cathepsin B-like protease 2 [K01363; EC 3.4.22.1]
- 17878773: aspartic proteinase oryzasin-1 [K01379; EC 3.4.23.5]
- 17889740: protein transport protein Sec61 subunit alpha [K10956]
- 17890608: preprotein translocase subunit SCY1, chloroplastic [K10956]
- 17895873: protein transport protein Sec61 subunit alpha isoform X1 [K10956]
- 17899614: protein transport protein Sec61 subunit alpha [K10956]
- 111830490: LOW QUALITY PROTEIN: protein transport protein Sec61 subunit beta [K09481]
- 17876796: protein transport protein Sec61 subunit beta [K09481]
- 17888628: protein transport protein Sec61 subunit beta [K09481]
- 111829539: protein transport protein Sec61 subunit gamma-1 [K07342]
- 17875471: protein transport protein Sec61 subunit gamma-1 [K07342]
- 17884854: protein transport protein Sec61 subunit gamma-3 [K07342]
- 17895167: calreticulin-1 [K08057]
- 17897159: calreticulin-2 [K08057]
- 17898710: calreticulin-2 [K08057]
- 17899047: calreticulin-3 [K08057]
- 17875352: calnexin homolog 1 [K08054]
- 17883682: calnexin homolog 2 [K08054]
- 17874806: rac-like GTP-binding protein ARAC2 [K04392]
- 17875284: rac-like GTP-binding protein ARAC10 isoform X1 [K04392]
- 17877427: rac-like GTP-binding protein ARAC6 [K04392]
- 17878387: rac-like GTP-binding protein ARAC7 [K04392]
- 17880477: rac-like GTP-binding protein ARAC3 [K04392]
- 17885039: rac-like GTP-binding protein ARAC8 [K04392]
- 17885444: rac-like GTP-binding protein ARAC11 [K04392]
- 17888088: rac-like GTP-binding protein ARAC9 [K04392]
- 17892810: rac-like GTP-binding protein ARAC1 [K04392]
- 17895776: rac-like GTP-binding protein ARAC5 [K04392]
- 17900101: rac-like GTP-binding protein ARAC4 [K04392]
- 17886554: beclin-1-like protein isoform X1 [K08334]
- 17891951: beclin-1-like protein [K08334]
- 17887699: UV radiation resistance associated protein isoform X2 [K21249]
- 17877662: serine/threonine-protein kinase VPS15 [K08333; EC 2.7.11.1]
- 17878048: autophagy-related protein 8f [K08341]
- 17880362: autophagy-related protein 8a isoform X2 [K08341]
- 17883560: autophagy-related protein 8b [K08341]
- 17884966: autophagy-related protein 8g [K08341]
- 17889392: autophagy-related protein 8e [K08341]
- 17891189: autophagy-related protein 8h [K08341]
- 17892238: autophagy-related protein 8i [K08341]
- 17893697: autophagy-related protein 8d [K08341]
- 17894558: autophagy-related protein 8c [K08341]
- 17884858: cysteine protease ATG4b isoform X1 [K08342; EC 3.4.22.-]
- 17888223: cysteine protease ATG4a isoform X2 [K08342; EC 3.4.22.-]
- 17882925: autophagy protein 5 [K08339]
- 17890851: ubiquitin-like protein ATG12B [K08336]
- 17899063: ubiquitin-like protein ATG12A [K08336]
- 17876601: autophagy-related protein 16 [K17890]
- 17875573: ubiquitin-like modifier-activating enzyme atg7 isoform X1 [K08337]
- 17875569: autophagy-related protein 3 [K08343]
- 17878452: vesicle-associated membrane protein 711 [K08515]
- 17878574: vesicle-associated membrane protein 724 [K08515]
- 17881348: vesicle-associated membrane protein 713 [K08515]
- 17883846: vesicle-associated membrane protein 714 [K08515]
- 17887470: vesicle-associated membrane protein 727 [K08515]
- 17889648: vesicle-associated membrane protein 722 isoform X1 [K08515]
- 17890077: putative vesicle-associated membrane protein 726 [K08515]
- 17900377: putative vesicle-associated membrane protein 726 [K08515]
- 17900638: vesicle-associated membrane protein 721 [K08515]
- 17896946: uncharacterized protein LOC17896946 [K22644]
